One subsystem of EMBL GEMs Sporomusa malonica DSM 5090, a genome-scale metabolic model of Sporomusa malonica DSM 5090: 4 reactions and 8 genes.
The model file names no subsystems; reactions are grouped by the subsystem or pathway that their identifiers have in BiGG, VMH, KEGG or MetaCyc, so a group may be only a fragment of its pathway.

- NAD+ + R R 2 3 Butanediol ⇌ H+ + NADH + R Acetoin in the cytosol. R R  butanediol dehydrogenase (EC 1.1.1.4), encoded by WP_084578103.1.
- ATP + Butyrate (n-C4:0) → ADP + Butanoyl phosphate in the cytosol. Butyrate kinase (EC 2.7.2.7), encoded by WP_084575131.1 or WP_084575253.1 or WP_084576629.1.
- Butanoyl-CoA + Phosphate ⇌ CoA + Butanoyl phosphate in the cytosol. Phosphate butyryltransferase (EC 2.3.1.19), encoded by WP_084575254.1 or WP_084575925.1.
- CO2 + H2O ⇌ H+ + Bicarbonate in the cytosol. HCO3 equilibration reaction (EC 4.2.1.1), encoded by WP_084576042.1 or WP_084576538.1 (can also be spontaneous).

Genes: WP_084578103.1, WP_084575131.1, WP_084575253.1, WP_084576629.1, WP_084576042.1, WP_084576538.1, WP_084575254.1, WP_084575925.1

Subsystem: Butanoate metabolism